One carbon pool by folate - Candidate division WWE3 bacterium RAAC2_WWE3_1
KEGG pathway wwe00670
Organism: Candidate division WWE3 bacterium RAAC2_WWE3_1 (Prokaryotes > Bacteria > Bacteria incertae sedis > Bacteria candidate phyla)
Derived from the reference map by orthology, which does not show that the pathway is active here.
Class: Metabolism > Metabolism of cofactors and vitamins

[Reactions]
  5,10-Methylenetetrahydrofolate <=> 5,10-Methenyltetrahydrofolate. 5,10-Methylenetetrahydrofolate + NADP+ <=> 5,10-Methenyltetrahydrofolate + NADPH (R01220, EC 1.5.1.5). Catalysed by methylenetetrahydrofolate dehydrogenase (NADP+) / methenyltetrahydrofolate cyclohydrolase: P147_WWE3C01G0556.
  5,10-Methenyltetrahydrofolate <=> 10-Formyltetrahydrofolate. 5,10-Methenyltetrahydrofolate + H2O <=> 10-Formyltetrahydrofolate + H+ (R01655, EC 3.5.4.9). Catalysed by methylenetetrahydrofolate dehydrogenase (NADP+) / methenyltetrahydrofolate cyclohydrolase: P147_WWE3C01G0556.
  10-Formyltetrahydrofolate => Tetrahydrofolate. L-Methionyl-tRNA + 10-Formyltetrahydrofolate <=> Tetrahydrofolate + N-Formylmethionyl-tRNA (R03940, EC 2.1.2.9). Catalysed by methionyl-tRNA formyltransferase: P147_WWE3C01G0533.
